Organism: Chlamydomonas reinhardtii
Source: MapMan bin assignment (PLAZA 5.0)

Genes assigned to this bin (1):
- CHLRE_11g468950v5 (uncharacterized protein)

MapMan bin: Cellular respiration > oxidative phosphorylation > cytochrome c reductase complex > component QCR9
Identifier: 2.4.3.8
Parent bin: Cellular respiration > oxidative phosphorylation > cytochrome c reductase complex
